Protoheme biosynthesis in Castellaniella defragrans 65Phen

Class: Porphyrin-containing compound metabolism. Proteins placed by automatic annotation (unreviewed entries).

Sub-pathway: protoheme from protoporphyrin-IX
Step 1 of 1: protoporphyrin ferrochelatase (EC 4.98.1.1); coproporphyrin ferrochelatase (EC 4.99.1.9). Genes: hemH (BN940_06626, W8WVQ0)
  heme b + 2 H(+) = protoporphyrin IX + Fe(2+) [RHEA:22584]
  Fe-coproporphyrin III + 2 H(+) = coproporphyrin III + Fe(2+) [RHEA:49572]

Not placed at a step:
Other members. Genes: BN940_09541 (W8WX83)
